Gluconeogenesis in Desulfuromusa kysingii

Class: Carbohydrate biosynthesis. Proteins placed by automatic annotation (unreviewed entries).

Member: glucose-6-phosphate isomerase (EC 5.3.1.9). Genes: pgi (SAMN05660420_00295, A0A1H3VUQ4)
  alpha-D-glucose 6-phosphate = beta-D-fructose 6-phosphate [RHEA:11816]
Member: triose-phosphate isomerase (EC 5.3.1.1). Genes: tpiA (SAMN05660420_02126, A0A1H4BCB6)
  D-glyceraldehyde 3-phosphate = dihydroxyacetone phosphate [RHEA:18585]
Member: phosphoenolpyruvate carboxykinase (ATP) (EC 4.1.1.49). Genes: pckA (SAMN05660420_01946, A0A1H4ARD2)
  oxaloacetate + ATP = phosphoenolpyruvate + ADP + CO2 [RHEA:18617]
